AMP biosynthesis via salvage pathway in Moorena producens 3L

Class: Purine metabolism. Proteins placed by automatic annotation (unreviewed entries).

Sub-pathway: AMP from ADP
Step 1 of 1: adenylate kinase (EC 2.7.4.3). Genes: adk (LYNGBM3L_71880, F4Y391)
  AMP + ATP = 2 ADP [RHEA:12973]

Sub-pathway: AMP from adenine
Step 1 of 1: adenine phosphoribosyltransferase (EC 2.4.2.7). Genes: apt (LYNGBM3L_39200, F4XVE9)
  AMP + diphosphate = 5-phospho-alpha-D-ribose 1-diphosphate + adenine [RHEA:16609]
